Pathway: Protein export - Dyella thiooxydans
KEGG pathway dtx03060
Organism: Dyella thiooxydans (Prokaryotes > Bacteria > other Gammaproteobacteria > Dyella)
The steps and any description are KEGG's general ones. This genome's genes are matched to them by orthology.
Class: Genetic Information Processing > Folding, sorting and degradation

[Genes]
* ATSB10_19140: preprotein translocase subunit SecY [K03076]
* ATSB10_19470: hypothetical protein [K03073]
* ATSB10_09100: hypothetical protein [K03075]
* ATSB10_18090: preprotein translocase subunit SecD [K03072]
* ATSB10_18070: preprotein translocase subunit SecF [K03074]
* ATSB10_18100: hypothetical protein [K03210]
* ATSB10_09340: hypothetical protein [K03217]
* ATSB10_29270: hypothetical protein [K03217]
* ATSB10_22860: preprotein translocase subunit SecA [K03070; EC 7.4.2.8]
* ATSB10_26120: preprotein translocase subunit SecB [K03071]
* ATSB10_16630: signal recognition particle [K03106; EC 3.6.5.4]
* ATSB10_00820: cell division protein FtsY [K03110]
* ATSB10_33140: preprotein translocase subunit TatA [K03116]
* ATSB10_33150: hypothetical protein [K03117]
* ATSB10_33160: preprotein translocase subunit TatC [K03118]
* ATSB10_08370: signal peptidase I [K03100; EC 3.4.21.89]
* ATSB10_12060: peptidase A8 [K03101; EC 3.4.23.36]
